Photosynthesis > photophosphorylation > cytochrome b6/f complex > assembly > CCB cytochrome b6 maturation system (system IV)
Chenopodium quinoa, MapMan bin assignment (PLAZA 5.0)

Identifier: 1.1.2.9.1
Parent bin: Photosynthesis > photophosphorylation > cytochrome b6/f complex > assembly
Child terms with annotated genes: Photosynthesis > photophosphorylation > cytochrome b6/f complex > assembly > CCB cytochrome b6 maturation system (system IV) > assembly factor (CCB1) (2); Photosynthesis > photophosphorylation > cytochrome b6/f complex > assembly > CCB cytochrome b6 maturation system (system IV) > assembly factor (CCB2) (2); Photosynthesis > photophosphorylation > cytochrome b6/f complex > assembly > CCB cytochrome b6 maturation system (system IV) > assembly factor (CCB3) (2); Photosynthesis > photophosphorylation > cytochrome b6/f complex > assembly > CCB cytochrome b6 maturation system (system IV) > assembly factor (CCB4) (2)

Photosynthesis > photophosphorylation > cytochrome b6/f complex > assembly > CCB cytochrome b6 maturation system (system IV) > assembly factor (CCB1) (2):
LOC110702631 LOC110727197

Photosynthesis > photophosphorylation > cytochrome b6/f complex > assembly > CCB cytochrome b6 maturation system (system IV) > assembly factor (CCB2) (2):
AUR62016029, LOC110729708

Photosynthesis > photophosphorylation > cytochrome b6/f complex > assembly > CCB cytochrome b6 maturation system (system IV) > assembly factor (CCB3) (2):
AUR62015206, AUR62017669

Photosynthesis > photophosphorylation > cytochrome b6/f complex > assembly > CCB cytochrome b6 maturation system (system IV) > assembly factor (CCB4) (2):
AUR62026532, AUR62039449
